Organism: Zea mays
Source: MapMan bin assignment (MapMan store resource 537)

Genes assigned to this bin (2):
- LOC100285456 (px19-like protein)
- LOC100286332 (BCR/ABL-regulated protein)

MapMan bin: Lipid metabolism > glycerolipid metabolism > phosphatidylethanolamine biosynthesis > mitochondrial phosphatidylserine decarboxylation pathway > phosphatidylserine-transfer-dependent route > UPS2-Mdm35 phospholipid transfer complex > component UPS2
Identifier: 5.2.4.3.1.1.1
Parent bin: Lipid metabolism > glycerolipid metabolism > phosphatidylethanolamine biosynthesis > mitochondrial phosphatidylserine decarboxylation pathway > phosphatidylserine-transfer-dependent route > UPS2-Mdm35 phospholipid transfer complex
